AGORA2 Exiguobacterium marinum ERR2221224: Tetrahydrobiopterin metabolism
Organism: Exiguobacterium marinum ERR2221224
3 reactions and 3 genes.

reaction | equation | compartment | EC | gene rule | PMID
6, 7-Dihydropteridine Reductase | 6,7-dihydrobiopterin + H+ + NADH -> NAD+ + 5,6,7,8-tetrahydrobiopterin | cytosol | 1.5.1.34 | ERR2221224.contigs.RAST.CDS.328 or ERR2221224.contigs.RAST.CDS.329 | -
GTP Cyclohydrolase I | GTP + H2O -> 7,8-dihydroneopterin 3-triphosphate(4-) + Formate + H+ | cytosol | 3.5.4.16 | ERR2221224.contigs.RAST.CDS.1727 | -
NADPH:6, 7-Dihydropteridine Oxidoreductase Ec:1.5.1.34 | 6,7-dihydrobiopterin + H+ + NADPH -> NADP+ + 5,6,7,8-tetrahydrobiopterin | cytosol | - | ERR2221224.contigs.RAST.CDS.329 or ERR2221224.contigs.RAST.CDS.328 | -